Organism: Veillonella tobetsuensis. Proteins placed by automatic annotation (unreviewed entries).

Sub-pathway: D-glyceraldehyde 3-phosphate and glycerone phosphate from D-tagatose 6-phosphate
Step 1 of 2: tagatose-6-phosphate kinase (EC 2.7.1.144). Genes: fruK (PAGU1579_16880, A0A480B736)
  D-tagatofuranose 6-phosphate + ATP = D-tagatofuranose 1,6-bisphosphate + ADP + H(+) [RHEA:12420]

Pathway: D-tagatose 6-phosphate degradation (carbohydrate metabolism) in Veillonella tobetsuensis.
